Mycolic acid biosynthesis in Nonomuraea jabiensis

Class: Lipid metabolism. Proteins placed by automatic annotation (unreviewed entries).

Member: enoyl-[acyl-carrier-protein] reductase (NADH) (EC 1.3.1.9). Genes: HD596_010597 (A0A7W9GHJ2)
  a 2,3-saturated acyl-[ACP] + NAD(+) = a (2E)-enoyl-[ACP] + NADH + H(+) [RHEA:10240]
